Organism: Azohydromonas caseinilytica. Proteins placed by automatic annotation (unreviewed entries).

Sub-pathway: 3,4-dihydroxybenzoate from 3-dehydroquinate
Step 2 of 2: 3-dehydroshikimate dehydratase (EC 4.2.1.118). Genes: HHL10_12300 (A0A848F8R7)
  3-dehydroshikimate = 3,4-dihydroxybenzoate + H2O [RHEA:24848]

Pathway: 3,4-dihydroxybenzoate biosynthesis (aromatic compound metabolism) in Azohydromonas caseinilytica.
